One subsystem of EMBL GEMs Streptomyces pathocidini NRRL B 24287, a genome-scale metabolic model of Streptomyces pathocidini NRRL B 24287: 8 reactions and 8 genes.
The model file names no subsystems; reactions are grouped by the subsystem or pathway that their identifiers have in BiGG, VMH, KEGG or MetaCyc, so a group may be only a fragment of its pathway.

reaction | equation | compartment | EC | gene rule | PMID
Arginase | L-Arginine + H2O → Urea + L Ornithine | cytosol | 3.5.3.1 | WP_055472932.1 | -
Ornithine transaminase | 2-Oxoglutarate + L Ornithine → L-Glutamate + L-Glutamate 5-semialdehyde | cytosol | 2.6.1.13 | WP_055470687.1 | -
D alanyl aminopeptidase | D-Alanyl-D-alanine + H2O → 2 D-Alanine | extracellular space | 3.4.13.22 | WP_055471561.1 | -
Dihydroxy acid dehydratase  2 3 dihydroxy 3 methylpentanoate | (R)-2,3-Dihydroxy-3-methylpentanoate → H2O + R 2 Oxo 3 methylpentanoate | cytosol | - | WP_055472751.1 | -
Isoleucine dehydrogenase | H2O + L-Isoleucine + NAD+ ⇌ H+ + NADH + Ammonium + R 2 Oxo 3 methylpentanoate | cytosol | 1.4.1.20, 1.4.1.9 | WP_055473364.1 | -
Gamma glutamyltransferase | Reduced glutathione + H2O ⇌ Cys-Gly + L-Glutamate | extracellular space | 3.4.19, 3.4.19.13 | WP_079101288.1 | -
Imidazolonepropionase | H2O + 4-Imidazolone-5-propanoate → N-Formimidoyl-L-glutamate | cytosol | 3.5.2, 3.5.2.7 | WP_055471221.1 | -
2 keto 4 methylthiobutyrate transamination | L-Aspartate + 2-keto-4-methylthiobutyrate → L-Methionine + Oxaloacetate | cytosol | - | WP_055470881.1 | -

Genes: WP_055472932.1, WP_055471561.1, WP_055472751.1, WP_079101288.1, WP_055473364.1, WP_055471221.1, WP_055470687.1, WP_055470881.1

Subsystem: Amino acids and related molecules